AGORA2 Streptococcus intermedius ATCC 27335: Pyrimidine catabolism
Organism: Streptococcus intermedius ATCC 27335
11 reactions and 17 genes.

1. ATP:2-deoxy-5-hydroxymethylcytidine-5-diphosphate phosphotransferase (2DOHMC5DPT)
   2-Deoxy-5-hydroxymethylcytidine-5-diphosphate + ATP <-> 2-Deoxy-5-hydroxymethylcytidine-5-triphosphate + ADP  (cytosol)
   Genes: ndk

2. dCMP deaminase irreversible (DCMPDAi)
   dCMP + H2O + H+ -> dUMP + Ammonium  (cytosol)
   Genes: HMPREF1654_RS06435

3. dCTP aminohydrolase (dUMP-forming) (DCTPAH)
   dCTP + 2 H2O -> dUMP + Ammonium + Diphosphate  (cytosol)
   Genes: HMPREF1654_RS06565 or DQN42_RS04535
   MetaNetX MNXR93919

4. Deoxycytidine Deaminase (DCYTD), EC 3.5.4.5
   Deoxycytidine + H2O + H+ -> Deoxyuridine + Ammonium  (cytosol)
   Genes: (DQN42_RS04535 or HMPREF1654_RS06565) or HMPREF1654_RS04365
   Rhea 13436; KEGG R02485; MetaNetX MNXR97207

5. NAD dependent dihydoorotic acid dehydrogenase (DHORDnad)
   (S)-dihydroorotate + NAD+ -> H+ + NADH + Orotate  (cytosol)
   Genes: 1316583.3.1165_10.peg or 1316583.3.1166_11.peg

6. DUTP Diphosphatase (DUTPDP), EC 3.6.1.-, 3.6.1.23, 3.6.1.9
   dUTP + H2O -> dUMP + H+ + Diphosphate  (cytosol)
   Genes: (DQN42_RS08500 or HMPREF1654_RS06760) or (HMPREF1654_RS00420 or DQN42_RS01990)
   Rhea 10251; KEGG R02100; MetaNetX MNXR97822

7. 5, 6-Dihydrouracil:NAD+ Oxidoreductase (r0236), EC 1.3.1.1
   5,6-dihydrouracil + NAD+ -> H+ + NADH + uracil  (cytosol)
   Genes: HMPREF1654_RS01950 or DQN42_RS03570
   MetaNetX MNXR5810

8. Pyrimidine-Nucleoside Phosphorylase (Uracil) (PYNP2r), EC 2.4.2.2, 2.4.2.3
   phosphate + Uridine <-> alpha-D-Ribose 1-phosphate + uracil  (cytosol)
   Genes: (DQN42_RS04525 or HMPREF1654_RS06575) or (HMPREF1654_RS07485 or HMPREF1654_RS09485)
   Rhea 24391; KEGG R01876; MetaNetX MNXR103377

9. pyrimidine nucleoside phosphorylase cytosine (PYNP1r), EC 2.4.2.2
   cytosine + alpha-D-Ribose 1-phosphate <-> Cytidine + phosphate  (cytosol)
   Genes: DQN42_RS04525 or HMPREF1654_RS06575
   MetaNetX MNXR4547

10. Cytidine Deaminase (CYTD), EC 3.5.4.5
   Cytidine + H2O + H+ -> Ammonium + Uridine  (cytosol)
   Genes: (HMPREF1654_RS06565 or DQN42_RS04535) or HMPREF1654_RS04365
   Rhea 16072; KEGG R01878; MetaNetX MNXR97039

11. 5, 6-Dihydrothymine:NAD+ Oxidoreductase (r0330), EC 1.3.1.1
   H+ + NADH + Thymine -> 5,6-dihydrothymine + NAD+  (cytosol)
   Genes: DQN42_RS03570 or HMPREF1654_RS01950
   KEGG R01414; MetaNetX MNXR105323

Genes: ndk, HMPREF1654_RS06565, DQN42_RS04535, HMPREF1654_RS04365, HMPREF1654_RS06435, 1316583.3.1165_10.peg, 1316583.3.1166_11.peg, DQN42_RS08500, HMPREF1654_RS06760, HMPREF1654_RS00420, DQN42_RS01990, DQN42_RS04525, HMPREF1654_RS06575, HMPREF1654_RS07485, HMPREF1654_RS09485, HMPREF1654_RS01950, DQN42_RS03570